Organism: Mus musculus (translated from human by orthology)

Regulation collected from pathway and interaction resources:
1. Binding partners, no direction known: Fos [KEGG]; Nfkb1 [KEGG]

Target: Cers1
Identifier: P27545
Protein name: Ceramide synthase 1